Carbohydrate-active enzymes of one genome, by CAZy family (locus or protein name [GenBank protein]).
Glycoside Hydrolases (GH) in 15 proteins; GlycosylTransferases (GT) in 55 proteins; Carbohydrate Esterases (CE) in 4 proteins; Carbohydrate-Binding Modules (CBM) in 1 proteins

GH3
  RHH79_01930 [WNC35413.1]
GH10
  RHH79_06505 [WNC33824.1]
GH23
  RHH79_04820 [WNC35955.1]
GH38
  RHH79_00630 [WNC35171.1]
GH57
  RHH79_07210 [WNC33957.1]
  RHH79_06955 [WNC33909.1]
  RHH79_08740 [WNC34252.1]
GH77
  RHH79_01400 (MalQ) [WNC35314.1]
GH102
  RHH79_05895 [WNC36160.1]
GH104
  RHH79_02260 [WNC35471.1]
GH116
  RHH79_04275 [WNC35849.1]
GH176
  RHH79_11850 [WNC34840.1]
GHnc
  RHH79_09775 [WNC34448.1]
  RHH79_04895 [WNC35968.1]
GT2
  RHH79_00515 [WNC35150.1]
  RHH79_06740 [WNC33869.1]
  RHH79_11510 [WNC34775.1]
  RHH79_05795 [WNC36141.1]
  RHH79_05825 [WNC36147.1]
  RHH79_06665 [WNC33854.1]
  RHH79_00930 [WNC35226.1]
  RHH79_04905 [WNC35970.1]
  RHH79_00180 (fragment) [WNC35089.1]
  RHH79_03900 [WNC35777.1]
  RHH79_11515 [WNC34776.1]
  RHH79_00175 [WNC35088.1]
  RHH79_05790 [WNC36140.1]
  RHH79_10095 [WNC34508.1]
  RHH79_03380 [WNC35682.1]
  RHH79_02285 [WNC35476.1]
  RHH79_08390 [WNC34187.1]
  RHH79_10745 [WNC34630.1]
  RHH79_03895 [WNC35776.1]
GT4
  RHH79_09915 [WNC34473.1]
  RHH79_00430 [WNC35133.1]
  RHH79_01905 [WNC35408.1]
  RHH79_03910 [WNC35779.1]
  RHH79_09910 [WNC34472.1]
  RHH79_06730 [WNC33867.1]
  RHH79_03905 [WNC35778.1]
  RHH79_03460 (fragment) [WNC35694.1]
  RHH79_03930 [WNC35783.1]
  RHH79_12845 [WNC35032.1]
  RHH79_07605 [WNC34035.1]
GT5
  RHH79_01115 (GlgA) [WNC35259.1]
GT9
  RHH79_08050 [WNC34122.1]
GT11
  RHH79_05785 [WNC36139.1]
GT19
  RHH79_00485 (LpxB) [WNC35144.1]
GT21
  RHH79_06325 (HpnI) [WNC36245.1]
GT26
  RHH79_04140 [WNC35823.1]
  RHH79_07800 [WNC34073.1]
GT28
  RHH79_11590 (MurG) [WNC34790.1]
GT35
  RHH79_11795 (GlgP) [WNC34829.1]
  RHH79_05160 [WNC36019.1]
  RHH79_09250 [WNC34348.1]
GT39
  RHH79_12505 [WNC34967.1]
GT41
  RHH79_00145 [WNC35083.1]
  RHH79_03445 [WNC35691.1]
GT51
  RHH79_11885 [WNC34847.1]
  RHH79_10300 [WNC36304.1]
GT119
  RHH79_09875 (RodA) [WNC34465.1]
  RHH79_05465 (RodA) [WNC36077.1]
  RHH79_07715 [WNC34056.1]
GT121
  RHH79_08625 [WNC34229.1]
GT122
  RHH79_03925 (fragment) [WNC35782.1]
GTnc
  RHH79_05780 [WNC36138.1]
  RHH79_02750 [WNC35566.1]
  RHH79_00665 (PseG) [WNC35177.1]
  RHH79_03915 [WNC35780.1]
CE4
  RHH79_02235 [WNC35466.1]
  RHH79_08225 [WNC34155.1]
CE9
  RHH79_09320 (NagA) [WNC34362.1]
CE11
  RHH79_11480 (LpxC) [WNC34769.1]
CBM48+GH13
  RHH79_12825 (GlgB) [WNC35029.1]

The entry described above is Thermosynechococcus sp. PKX91.